Sesquiterpenoid and triterpenoid biosynthesis - Peterkaempfera podocarpi
KEGG pathway ppod00909
Organism: Peterkaempfera podocarpi (Prokaryotes > Bacteria > Actinomycetota > Peterkaempfera)
Projected from a reference pathway through KEGG orthologs, so not all of it need apply to this organism.
Only part of this genome's gene assignments is listed here.
Class: Metabolism > Metabolism of terpenoids and polyketides

Sesquiterpenoids (C15 terpenoids) are a group of terpenoids consisting of three isoprene units. They are derive from farnesyl diphosphate (FPP) and can be cyclized to produce various skeletal structures. Sesquiterpenoid biosynthesis begins with the loss of diphosphate from FPP under the action of sesquiterpene synthesis enzymes, generating an allylic cation that is highly susceptible to intramolecular attacks. Cyclization of the farnesyl cation may take place onto either of the remaining double bonds with the result that 6-, 10-, or 11-membered rings may be formed. Many sesquiterpenoids have been isolated from plants, fungi, marine organisms, and Streptomyces species. This map shows a few examples of acyclic and cyclic sesquiterpenoids.

Reactions
  Squalene <=> Diploptene (R07322, EC 5.4.99.17). Catalysed by squalene-hopene/tetraprenyl-beta-curcumene cyclase: shc (AB0761_30520).
  Squalene => Diplopterol. Squalene + H2O <=> Diplopterol (R07323, EC 4.2.1.129). Catalysed by squalene-hopene/tetraprenyl-beta-curcumene cyclase: shc.
